Organism: Marinobacter manganoxydans MnI7-9. Proteins placed by automatic annotation (unreviewed entries).

Sub-pathway: CoA from (R)-pantothenate
Step 1 of 5: pantothenate kinase (EC 2.7.1.33). Genes: coaX (KYE_15087, G6YVW3)
  (R)-pantothenate + ATP = (R)-4'-phosphopantothenate + ADP + H(+) [RHEA:16373]
Step 3 of 5: phosphopantothenoylcysteine decarboxylase (EC 4.1.1.36); phosphopantothenate--cysteine ligase (CTP) (EC 6.3.2.5). Genes: coaBC (KYE_11866, G6YU31)
  N-[(R)-4-phosphopantothenoyl]-L-cysteine + H(+) = (R)-4'-phosphopantetheine + CO2 [RHEA:16793]
  (R)-4'-phosphopantothenate + L-cysteine + CTP = N-[(R)-4-phosphopantothenoyl]-L-cysteine + CMP + diphosphate + H(+) [RHEA:19397]
Step 4 of 5: pantetheine-phosphate adenylyltransferase (EC 2.7.7.3). Genes: coaD (KYE_11951, G6YU48)
  (R)-4'-phosphopantetheine + ATP + H(+) = 3'-dephospho-CoA + diphosphate [RHEA:19801]
Step 5 of 5: dephospho-CoA kinase (EC 2.7.1.24). Genes: coaE (KYE_02995, G6YP37)
  3'-dephospho-CoA + ATP = ADP + CoA + H(+) [RHEA:18245]

Pathway: coenzyme A biosynthesis (cofactor biosynthesis) in Marinobacter manganoxydans MnI7-9.
